Archaeal ribosomal proteins in Cupidesulfovibrio liaohensis KPS

Genome GCF_031326125.1 (Thermodesulfobacteriota); 1 of 33 orthologous groups present.

- RPS27ae, Ribosomal protein S27AE (COG1998): KPS_RS07455 (WP_190244438.1, 307 aa)
Not found in this genome: Rpl7Ae (COG1358), RPP1A (COG2058), RPL13 (COG4352), RPL14A (COG2163), RPL15A (COG1632), RPL18A (COG1727), RPL19A (COG2147), RPL20A (COG2157), RPL21A (COG2139), RPL24A (COG2075), RPL30E (COG1911), RPL31A (COG2097), Rpl32e (COG1717), RPL34A (COG2174), Rpl35A (COG2451), RPL43A (COG1997), RPL37A (COG2126), RPL39 (COG2167), RPL40A (COG1552), RPL42A (COG1631), RPS3A (COG1890), RPS4A (COG1471), RPS6A (COG2125), RPS8A (COG2007), RPS17A (COG1383), RPS19A (COG2238), RPS24A (COG2004), RPS25 (COG4901), RPS26B (COG4830), RPS27A (COG2051), RPS28A (COG2053), RPS30 (COG4919)
